A KEGG organism pathway
Organism: Henningerozyma blattae (Eukaryotes > Fungi > Ascomycetes > Saccharomycetes)
The steps and any description are KEGG's general ones. This genome's genes are matched to them by orthology.

[Reactions]
trans-2,3-Dehydroacyl-CoA => Acyl-CoA. Acyl-CoA + NADP+ <=> trans-2,3-Dehydroacyl-CoA + NADPH + H+ (R07162, EC 1.3.1.38). Catalysed by mitochondrial enoyl-[acyl-carrier protein] reductase / trans-2-enoyl-CoA reductase: TBLA0G02880 (TBLA_0G02880).
trans-Hex-2-enoyl-CoA => Hexanoyl-CoA. trans-Hex-2-enoyl-CoA + NADPH + H+ <=> Hexanoyl-CoA + NADP+ (R06985, EC 1.3.1.38). Catalysed by mitochondrial enoyl-[acyl-carrier protein] reductase / trans-2-enoyl-CoA reductase: TBLA0G02880.
trans-Oct-2-enoyl-CoA => Octanoyl-CoA. Octanoyl-CoA + NADP+ <=> trans-Oct-2-enoyl-CoA + NADPH + H+ (R03776, EC 1.3.1.38). Catalysed by mitochondrial enoyl-[acyl-carrier protein] reductase / trans-2-enoyl-CoA reductase: TBLA0G02880.
trans-Dec-2-enoyl-CoA => Decanoyl-CoA. Decanoyl-CoA + NADP+ <=> trans-Dec-2-enoyl-CoA + NADPH + H+ (R04753, EC 1.3.1.38). Catalysed by mitochondrial enoyl-[acyl-carrier protein] reductase / trans-2-enoyl-CoA reductase: TBLA0G02880.
2-trans-Dodecenoyl-CoA => Lauroyl-CoA. Lauroyl-CoA + NADP+ <=> 2-trans-Dodecenoyl-CoA + NADPH + H+ (R03856, EC 1.3.1.38). Catalysed by mitochondrial enoyl-[acyl-carrier protein] reductase / trans-2-enoyl-CoA reductase: TBLA0G02880.
trans-Tetradec-2-enoyl-CoA => Tetradecanoyl-CoA. Tetradecanoyl-CoA + NADP+ <=> trans-Tetradec-2-enoyl-CoA + NADPH + H+ (R03989, EC 1.3.1.38). Catalysed by mitochondrial enoyl-[acyl-carrier protein] reductase / trans-2-enoyl-CoA reductase: TBLA0G02880.
trans-Hexadec-2-enoyl-CoA => Palmitoyl-CoA. Palmitoyl-CoA + NADP+ <=> trans-Hexadec-2-enoyl-CoA + NADPH + H+ (R01278, EC 1.3.1.38). Catalysed by mitochondrial enoyl-[acyl-carrier protein] reductase / trans-2-enoyl-CoA reductase: TBLA0G02880.
Palmitoyl-CoA => Hexadecanoic acid. Palmitoyl-CoA + H2O <=> CoA + Hexadecanoic acid (R01274, EC 3.1.2.2). Catalysed by acyl-coenzyme A thioesterase 1/2/4: TBLA0H02360 (TBLA_0H02360).
Malonyl-CoA + Very-long-chain acyl-CoA => Very-long-chain 3-oxoacyl-CoA. Very-long-chain acyl-CoA + Malonyl-CoA <=> Very-long-chain 3-oxoacyl-CoA + CO2 + CoA (R10825, EC 2.3.1.199). Catalysed by fatty acid elongase 2: TBLA0J01230 (TBLA_0J01230); fatty acid elongase 3: TBLA0I02760 (TBLA_0I02760).
Very-long-chain 3-oxoacyl-CoA => Very-long-chain (3R)-3-hydroxyacyl-CoA. Very-long-chain (3R)-3-hydroxyacyl-CoA + NADP+ <=> Very-long-chain 3-oxoacyl-CoA + NADPH + H+ (R10826, EC 1.1.1.330). Catalysed by 17beta-estradiol 17-dehydrogenase / very-long-chain 3-oxoacyl-CoA reductase: TBLA0H03430 (TBLA_0H03430).
Very-long-chain (3R)-3-hydroxyacyl-CoA => Very-long-chain trans-2,3-dehydroacyl-CoA. Very-long-chain (3R)-3-hydroxyacyl-CoA <=> Very-long-chain trans-2,3-dehydroacyl-CoA + H2O (R10827, EC 4.2.1.134). Catalysed by very-long-chain (3R)-3-hydroxyacyl-CoA dehydratase: TBLA0C02950 (TBLA_0C02950).
Very-long-chain trans-2,3-dehydroacyl-CoA => Long-chain acyl-CoA. Very-long-chain acyl-CoA + NADP+ <=> Very-long-chain trans-2,3-dehydroacyl-CoA + NADPH + H+ (R10828, EC 1.3.1.93). Catalysed by very-long-chain enoyl-CoA reductase: TBLA0B01660 (TBLA_0B01660).
Long-chain acyl-CoA => Long-chain fatty acid. Long-chain acyl-CoA + H2O <=> Long-chain fatty acid + CoA (R09450, EC 3.1.2.2). Catalysed by acyl-coenzyme A thioesterase 1/2/4: TBLA0H02360.

Name of this pathway: Fatty acid elongation - Henningerozyma blattae
KEGG pathway tbl00062
Class: Metabolism > Lipid metabolism

[Modules complete in this genome]
Fatty acid elongation in endoplasmic reticulum (M00415)
